Activation of the phototransduction cascade

Organism: Rattus norvegicus
Source: Reactome R-RNO-2485179; GO: G protein-coupled opsin signaling pathway (GO:0016056)

Inferred computationally, by protein orthology, from the curated human pathway; names of forms and residue numbers follow that pathway's proteins.

Parent pathway: The phototransduction cascade

PMID: 22658984, 20430952, 8382952

Steps, following the curated links (steps without a link are placed after those that make their inputs):

(1) PDE6 hydrolyses cGMP to GMP
Equation: cGMP + H2O => GMP
Location: cytosol
Catalysed by: GNAT1-GTP:PDE6 [photoreceptor disc membrane], 3',5'-cyclic-GMP phosphodiesterase activity (EC 3.1.4.35)
Where:
  cGMP = 3',5'-cyclic GMP(1-)
  GMP = guanosine 5'-monophosphate(2-)
  GNAT1-GTP:PDE6 = complex of PDE6, GNAT1-GTP
  PDE6 = complex of PDE6A(2-860), 2 PDE6G, PDE6B(1-851)
  GNAT1-GTP = complex of GTP, N-ACYL-GNAT1
  N-ACYL-GNAT1 = any of N-(C12:0)-GNAT1 (Gnat1), N-(C14:1)-GNAT1 (Gnat1), N-(C14:2)-GNAT1 (Gnat1), N-(C14:0)-GNAT1 (Gnat1)
  N-(C12:0)-GNAT1 (Gnat1): with modified glycine residue at 2
  N-(C14:1)-GNAT1 (Gnat1): with N-(cis-delta 5)-tetradecaenoylglycine at 2
  N-(C14:2)-GNAT1 (Gnat1): with N-(cis,cis-delta 5,delta 8)-tetradecadienoylglycine at 2
  N-(C14:0)-GNAT1 (Gnat1): with N-myristoylglycine at 2
PMID: 4361997, 4359491, 2161380, 1720239, 8913594, 2837463, 2835761, 4366891, 2473195, 1722240, 2155175
Followed by: step 2

(2) cGMP dissociates from CNG channels
Equation: cGMP:CNG channel [plasma membrane] => CNG channel [plasma membrane] + cGMP [cytosol]
Where:
  cGMP:CNG channel = complex of CNG channel, cGMP
  CNG channel = complex of 3 CNGA1, CNGB1
PMID: 1379636, 7682292, 2467600, 8382952

(3) Gt-GTP dissociates to GNAT1-GTP and GNB1:GNGT1
Equation: Gt-GTP => GNB1:GNGT1 + GNAT1-GTP
Location: photoreceptor disc membrane
Where:
  Gt-GTP = complex of GNB1:GNGT1, GNAT1-GTP
  GNB1:GNGT1 = complex of S-farn-GNGT1, GNB1
  S-farn-GNGT1: with S-farnesyl-L-cysteine
PMID: 6264430, 6930647, 3933561, 8382952

(4) cGMP:CNG transports Na+ and Ca2+ into the rod outer segment
Equation: Ca2+ [extracellular region] + Na+ [extracellular region] => Ca2+ [cytosol] + Na+ [cytosol]
Catalysed by: cGMP:CNG channel [plasma membrane], intracellularly cyclic nucleotide-activated monoatomic cation channel activity
PMID: 1379636, 7682292, 16460277, 12432397, 2457685, 12467592, 2422346, 2578616, 12467591

(5) Rhodopsin activation
Equation: 11c-retinyl-RHO (Rho) [photoreceptor disc membrane] + Photon [extracellular region] => at-retinyl-RHO (Rho) [photoreceptor disc membrane]
Where:
  11c-retinyl-RHO (Rho): with N6-(11-cis)-retinylidene-L-lysine at 296
  at-retinyl-RHO (Rho): with N6-retinylidene-L-lysine at 296
PMID: 5315589, 6288450, 6512705, 20192770, 1925597, 6589631, 6342691, 6679757
Follows, from another pathway: 11-cis-retinal binds to rhodopsin (in The canonical retinoid cycle in rods (twilight vision))
Leads on, in another pathway, to: GRK1,4,7 phosphorylate MII to p-MII (in Inactivation, recovery and regulation of the phototransduction cascade)

Genes (9): Cnga1, Cngb1, Gnat1, Gnb1, Gngt1, Pde6a, Pde6b, Pde6g, Rho